Aliivibrio_sp__A16_bc60__testmultiplegenomes_RAST_fbamodel_SEED_model (TheMEMOLab/SalmonMicrobialGenomeAtlas_SMGA): genome-scale metabolic model of Aliivibrio sp.
File Aliivibrio_sp._A16_bc60__testmultiplegenomes.RAST.fbamodel.sbml in the GitHub repository TheMEMOLab/SalmonMicrobialGenomeAtlas_SMGA.

The model has 1374 reactions, 1341 metabolites and 1004 genes. Metabolites by compartment: cytosol_0 1093, extracellular_0 248.
The model file names no subsystems; reactions are grouped by the subsystem or pathway that their identifiers have in BiGG, VMH, KEGG or MetaCyc, so a group may be only a fragment of its pathway.

Subsystems (reactions, genes):
- Reactions with no subsystem: 316, 246
- Transport: 145, 220
- Exchange and demand reactions: 127, 0
- Purine metabolism: 77, 69
- Pyrimidine metabolism: 64, 36
- Fatty acid biosynthesis: 35, 21
- Glycine, serine and threonine metabolism: 29, 38
- Arginine and proline metabolism: 27, 44
- Porphyrin and chlorophyll metabolism: 23, 15
- Lipopolysaccharide biosynthesis: 21, 25
- Alanine, aspartate and glutamate metabolism: 20, 29
- Phenylalanine, tyrosine and tryptophan biosynthesis: 20, 18
- Fatty acid elongation: 19, 7
- Glycolysis / Gluconeogenesis: 17, 29
- Pentose phosphate pathway: 17, 19
- Amino sugar and nucleotide sugar metabolism: 17, 23
- Ubiquinone and other terpenoid-quinone biosynthesis: 17, 18
- Cysteine and methionine metabolism: 16, 14
- Histidine metabolism: 15, 15
- Nicotinate and nicotinamide metabolism: 14, 20
- Folate biosynthesis: 14, 14
- Vitamin B6 metabolism: 12, 9
- Pantothenate and CoA biosynthesis: 12, 9
- Lysine biosynthesis: 12, 8
- Terpenoid backbone biosynthesis: 12, 10
- Citrate cycle (TCA cycle): 11, 9
- Pyruvate metabolism: 11, 11
- Galactose metabolism: 11, 15
- Valine, leucine and isoleucine biosynthesis: 11, 11
- Thiamine metabolism: 10, 10
- Riboflavin metabolism: 9, 8
- Fatty Acid Degradation: 9, 7
- Glyoxylate and dicarboxylate metabolism: 9, 11
- Pentose and glucuronate interconversions: 9, 8
- One carbon pool by folate: 9, 7
- Starch and sucrose metabolism: 8, 6
- biotin biosynthesis I: 8, 10
- Methane metabolism: 7, 9
- Nitrogen metabolism: 7, 10
- Biotin metabolism: 7, 6
- Peptidoglycan biosynthesis: 7, 5
- Propanoate metabolism: 6, 10
- molybdenum cofactor biosynthesis: 6, 7
- Glycerophospholipid metabolism: 5, 5
- Glutathione metabolism: 5, 12
- superpathway of chorismate metabolism: 5, 4
- Streptomycin biosynthesis: 5, 1
- Phenylalanine metabolism: 4, 12
- Lysine degradation: 4, 3
- Fructose and mannose metabolism: 4, 5
- Valine, leucine and isoleucine degradation: 4, 5
- Carbon fixation in photosynthetic organisms: 3, 4
- Glycerolipid metabolism: 3, 8
- Sulfur metabolism: 3, 6
- D-Glutamine and D-glutamate metabolism: 3, 3
- glycerol-3-phosphate to cytochrome bo oxidase electron transfer: 2, 4
- Taurine and hypotaurine metabolism: 2, 3
- Carbon fixation pathways in prokaryotes: 2, 5
- aerobic respiration I (cytochrome c): 2, 10
- Lipid A-core biosynthesis (E. coli K-12): 2, 2
- Inositol phosphate metabolism: 2, 1
- Tryptophan metabolism: 2, 1
- adenosylcobalamin biosynthesis II (aerobic): 2, 1
- D-Alanine metabolism: 2, 3
- long-chain fatty acid activation: 2, 4
- beta-Alanine metabolism: 2, 3
- thiazole biosynthesis II (aerobic bacteria): 2, 2
- bis(guanylyl molybdenum cofactor) biosynthesis: 2, 1
- (aminomethyl)phosphonate degradation: 1, 1
- glycerol degradation I: 1, 1
- 1,3-propanediol biosynthesis (engineered): 1, 1
- superoxide radicals degradation: 1, 1
- ATP biosynthesis: 1, 9
- superpathway of methylglyoxal degradation: 1, 1
- sedoheptulose bisphosphate bypass: 1, 1
- pentose phosphate pathway (oxidative branch) I: 1, 1
- methanogenesis from H2 and CO2: 1, 2
- Biosynthesis of siderophore group nonribosomal peptides: 1, 4
- S-adenosyl-L-methionine cycle I: 1, 1
- superpathway of (Kdo)2-lipid A biosynthesis: 1, 1
- 2-deoxy-D-glucose 6-phosphate degradation: 1, 1
- spermine and spermidine degradation I: 1, 1
- sporopollenin precursors biosynthesis: 1, 1
- Cyanoamino acid metabolism: 1, 1
- L-lysine biosynthesis I: 1, 1
- superpathway of phospholipid biosynthesis I (bacteria): 1, 1
- Tyrosine metabolism: 1, 1
- rubber biosynthesis: 1, 1
- glycerol degradation V: 1, 1
- formaldehyde oxidation II (glutathione-dependent): 1, 2
- heterolactic fermentation: 1, 1
- Butanoate metabolism: 1, 4
- Biosynthesis of unsaturated fatty acids: 1, 1
- ophiobolin F biosynthesis: 1, 1
- enterobacterial common antigen biosynthesis: 1, 1
- L-ascorbate degradation I (bacterial, anaerobic): 1, 1
- Aminobenzoate degradation: 1, 2
- superpathway of histidine, purine, and pyrimidine biosynthesis: 1, 1
- 9-decynoate biosynthesis: 1, 4
- superpathway of purine nucleotides de novo biosynthesis II: 1, 1
- thiamine diphosphate biosynthesis I (E. coli): 1, 2
- base-degraded thiamine salvage: 1, 2
- L-lysine degradation VII: 1, 0
- prenylated FMNH2 biosynthesis: 1, 1
- biotin biosynthesis II: 1, 1
- thiazole biosynthesis I (facultative anaerobic bacteria): 1, 1
- guanylyl molybdenum cofactor biosynthesis: 1, 1
- pyruvate fermentation to acetate and lactate I: 1, 4
- S-methyl-5'-thioadenosine degradation III: 1, 2
- bis(tungstenpterin) cofactor biosynthesis: 1, 3
- methylerythritol phosphate pathway I: 1, 1
- UDP-N-acetyl-beta-L-fucosamine biosynthesis: 1, 1
- lipoate biosynthesis and incorporation III (Bacillus): 1, 1
- glycogen degradation I: 1, 1
- iron reduction and absorption: 1, 0

Biomass reaction GramNegativeBiomass auto biomass: 0.00280616 NADP + 0.00280616 fe3 + 0.00280616 Menaquinone 8 + 0.154519 L-Phenylalanine + 0.127801 L-Methionine + 0.0311453 Stearoylcardiolipin (B. subtilis) + 0.219088 L-Glutamine + 0.0792636 L-Histidine + 0.00280616 Ca2+ + 0.352233 L-Valine + 0.179456 L-Serine + 0.0250106 core oligosaccharide lipid A + 0.00280616 CoA + 0.0472019 L-Tryptophan + 0.00280616 TPP + 0.211073 L-Threonine + 0.0311453 phosphatidylethanolamine dioctadecanoyl + 0.00280616 Pyridoxal phosphate + 0.00280616 Cl- + 0.0908319 UTP + 0.0195795 dATP + 0.0841036 CTP + 0.00280616 Heme + 0.200831 L-Aspartate + 0.0761465 L-Cysteine + 0.00280616 Spermidine + 0.00280616 K+ + 0.0250106 Bactoprenyl diphosphate + 0.00280616 S-Adenosyl-L-methionine + 0.00280616 Zn2+ + 0.00280616 2-Demethylmenaquinone 8 + 0.200831 L-Asparagine + 0.00280616 Mn2+ + 40.1102 ATP + 0.0250106 Peptidoglycan polymer (n subunits) + 0.246697 L-Arginine + 0.00280616 Calomide + 0.00280616 Mg + 0.00280616 Sulfate + 0.0124655 dGTP + 0.00280616 Putrescine + 0.0195795 TTP + 0.00280616 Riboflavin + 0.00280616 NAD + 0.50987 Glycine + 0.120677 L-Tyrosine + DNA replication + 0.219088 L-Glutamate + 35.5403 H2O + Protein biosynthesis + 0.00280616 ACP + 0.0124655 dCTP + 0.00280616 Tetrahydrofolate + 0.285438 L-Lysine + 0.00280616 Ubiquinone-8 + 0.00280616 10-Formyltetrahydrofolate + 0.0311453 Phosphatidylglycerol dioctadecanoyl + 0.00280616 Co2+ + 0.427934 L-Alanine + 0.00280616 UDP-N-acetylglucosamine + 0.184355 L-Proline + 0.00280616 FMN + 0.135407 GTP + 0.00280616 Siroheme + 0.00280616 Fe2+ + 0.241799 L-Isoleucine + 0.375389 L-Leucine + 0.00280616 FAD + 0.00280616 GSH + 0.00280616 BIOT + RNA transcription + 0.00280616 5-Methyltetrahydrofolate + 0.00280616 Cu2+ => 0.484608 PPi + 0.00280616 Cobinamide + 40 H+ + 0.00280616 apo-ACP + 0.00280616 Dimethylbenzimidazole + Biomass + 39.9972 Phosphate + 0.0250106 Peptidoglycan polymer (n-1 subunits) + 40 ADP